# Protein export - Desulfofustis limnaeus
KEGG pathway dlm03060
Organism: Desulfofustis limnaeus (Prokaryotes > Bacteria > Thermodesulfobacteriota > Desulfofustis)
Derived from the reference map by orthology, which does not show that the pathway is active here.
Class: Genetic Information Processing > Folding, sorting and degradation

The protein export is the active transport of proteins from the cytoplasm to the exterior of the cell, or to the periplasmic compartment in Gram-negative bacteria. The sec dependent pathway is the general protein export system that transports newly synthesized proteins into or across the cell membrane. The translocation channel is formed from a conserved trimeric membrane protein complex, called the Sec61/SecY complex. The twin-arginine translocation (Tat) pathway is another protein transport system that transports folded proteins in bacteria, archaea, and chloroplasts. Many Tat systems comprise three functionally different membrane proteins, TatA, TatB, and TatC, but TatA and TatE seem to have overlapping functions, with TatA having by far the more important role.

Genes:
- secY (DPPLL_05160): protein translocase subunit SecY [K03076]
- DPPLL_04840: hypothetical protein [K03073]
- secG (DPPLL_29250): preprotein translocase subunit SecG [K03075]
- DPPLL_01210: protein translocase subunit SecDF [K12257]
- DPPLL_33450: hypothetical protein [K03210]
- yidC (DPPLL_01750): membrane protein insertase YidC [K03217]
- DPPLL_19270: protein translocase subunit SecA [K03070; EC 7.4.2.8]
- secB (DPPLL_29430): protein-export protein SecB [K03071]
- ffh (DPPLL_10680): signal recognition particle protein [K03106; EC 3.6.5.4]
- ftsY (DPPLL_12050): signal recognition particle receptor FtsY [K03110]
- tatA (DPPLL_21640): Sec-independent protein translocase protein TatA [K03116]
- DPPLL_21650: hypothetical protein [K03116]
- tatC_1 (DPPLL_02240): Sec-independent protein translocase protein TatC [K03118]
- tatC_2 (DPPLL_12870): Sec-independent protein translocase protein TatC [K03118]
- DPPLL_18870: hypothetical protein [K03118]
- lepB (DPPLL_29350): signal peptidase I [K03100; EC 3.4.21.89]
- lspA (DPPLL_13180): lipoprotein signal peptidase [K03101; EC 3.4.23.36]
- DPPLL_20340: hypothetical protein [K13280; EC 3.4.21.89]
